Pathway: Purine metabolism - Methanobacterium alkalithermotolerans
KEGG pathway meme00230
Organism: Methanobacterium alkalithermotolerans (Prokaryotes > Archaea > Methanobacteriota > Methanobacterium)
The steps and any description are KEGG's general ones. This genome's genes are matched to them by orthology.
Class: Metabolism > Nucleotide metabolism

[Adenine ribonucleotide biosynthesis, IMP => ADP,ATP (module M00049, complete in this genome)]
1. IMP => N6-(1,2-Dicarboxyethyl)-AMP. GTP + IMP + L-Aspartate <=> GDP + Orthophosphate + N6-(1,2-Dicarboxyethyl)-AMP (R01135, EC 6.3.4.4). Catalysed by adenylosuccinate synthase: HYG87_09645.
2. N6-(1,2-Dicarboxyethyl)-AMP => AMP. N6-(1,2-Dicarboxyethyl)-AMP <=> Fumarate + AMP (R01083, EC 4.3.2.2). Catalysed by adenylosuccinate lyase: HYG87_06970.
3. AMP <=> ADP. ATP + AMP <=> 2 ADP (R00127, EC 2.7.4.3). Catalysed by adenylate kinase: HYG87_07680, HYG87_09250; adenylate kinase: HYG87_07500.
4. ADP <=> ATP. ATP + NDP <=> ADP + Nucleoside triphosphate (R00331, EC 2.7.4.6). Catalysed by nucleoside-diphosphate kinase: ndk (HYG87_00065).

[De novo purine biosynthesis, PRPP + glutamine => IMP (module M00048, partly present)]
1. 5-Phospho-alpha-D-ribose 1-diphosphate + L-Glutamine => 5-Phosphoribosylamine. 5-Phosphoribosylamine + Diphosphate + L-Glutamate <=> L-Glutamine + 5-Phospho-alpha-D-ribose 1-diphosphate + H2O (R01072, EC 2.4.2.14). Catalysed by amidophosphoribosyltransferase: purF (HYG87_02430).
2. 5-Phosphoribosylamine => 5'-Phosphoribosylglycinamide. ATP + 5-Phosphoribosylamine + Glycine <=> ADP + Orthophosphate + 5'-Phosphoribosylglycinamide (R04144, EC 6.3.4.13). Catalysed by phosphoribosylamine---glycine ligase: purD (HYG87_06425).
3. 5'-Phosphoribosylglycinamide => 5'-Phosphoribosyl-N-formylglycinamide. Reaction R04325 or R06974. No gene is listed for this step.
4. 5'-Phosphoribosyl-N-formylglycinamide => 2-(Formamido)-N1-(5'-phosphoribosyl)acetamidine. ATP + 5'-Phosphoribosyl-N-formylglycinamide + L-Glutamine + H2O <=> ADP + Orthophosphate + 2-(Formamido)-N1-(5'-phosphoribosyl)acetamidine + L-Glutamate (R04463, EC 6.3.5.3). Catalysed by phosphoribosylformylglycinamidine synthase subunit PurS: purS (HYG87_10210); phosphoribosylformylglycinamidine synthase subunit PurQ / glutaminase: purQ (HYG87_10215); phosphoribosylformylglycinamidine synthase subunit PurL: purL (HYG87_06090).
5. 2-(Formamido)-N1-(5'-phosphoribosyl)acetamidine => Aminoimidazole ribotide. ATP + 2-(Formamido)-N1-(5'-phosphoribosyl)acetamidine <=> ADP + Orthophosphate + Aminoimidazole ribotide (R04208, EC 6.3.3.1). Catalysed by phosphoribosylformylglycinamidine cyclo-ligase: HYG87_05170.
6. Aminoimidazole ribotide => 5-Carboxyamino-1-(5-phospho-D-ribosyl)imidazole. Reaction R07404. No gene is listed for this step.
7. 5-Carboxyamino-1-(5-phospho-D-ribosyl)imidazole <=> 1-(5-Phospho-D-ribosyl)-5-amino-4-imidazolecarboxylate (R07405, EC 5.4.99.18). Catalysed by 5-(carboxyamino)imidazole ribonucleotide mutase: purE (HYG87_06195).
8. 1-(5-Phospho-D-ribosyl)-5-amino-4-imidazolecarboxylate <=> 1-(5'-Phosphoribosyl)-5-amino-4-(N-succinocarboxamide)-imidazole. ATP + 1-(5-Phospho-D-ribosyl)-5-amino-4-imidazolecarboxylate + L-Aspartate <=> ADP + Orthophosphate + 1-(5'-Phosphoribosyl)-5-amino-4-(N-succinocarboxamide)-imidazole (R04591, EC 6.3.2.6). Catalysed by phosphoribosylaminoimidazole-succinocarboxamide synthase: HYG87_03820.
9. 1-(5'-Phosphoribosyl)-5-amino-4-(N-succinocarboxamide)-imidazole <=> 1-(5'-Phosphoribosyl)-5-amino-4-imidazolecarboxamide. 1-(5'-Phosphoribosyl)-5-amino-4-(N-succinocarboxamide)-imidazole <=> Fumarate + 1-(5'-Phosphoribosyl)-5-amino-4-imidazolecarboxamide (R04559, EC 4.3.2.2). Catalysed by adenylosuccinate lyase: HYG87_06970.
10. 1-(5'-Phosphoribosyl)-5-amino-4-imidazolecarboxamide => 1-(5'-Phosphoribosyl)-5-formamido-4-imidazolecarboxamide. Formate + ATP + 1-(5'-Phosphoribosyl)-5-amino-4-imidazolecarboxamide <=> ADP + Orthophosphate + 1-(5'-Phosphoribosyl)-5-formamido-4-imidazolecarboxamide (R06975, EC 6.3.4.23). Catalysed by 5-formaminoimidazole-4-carboxamide-1-(beta)-D-ribofuranosyl 5'-monophosphate synthetase: HYG87_05155.
11. 1-(5'-Phosphoribosyl)-5-formamido-4-imidazolecarboxamide <=> IMP. IMP + H2O <=> 1-(5'-Phosphoribosyl)-5-formamido-4-imidazolecarboxamide (R01127, EC 3.5.4.10). Catalysed by IMP cyclohydrolase: HYG87_04405.

[Guanine ribonucleotide biosynthesis, IMP => GDP,GTP (module M00050, partly present)]
1. IMP => Xanthosine 5'-phosphate. IMP + NAD+ + H2O <=> Xanthosine 5'-phosphate + NADH + H+ (R01130, EC 1.1.1.205). Catalysed by IMP dehydrogenase: guaB (HYG87_10370).
2. Xanthosine 5'-phosphate => GMP. ATP + Xanthosine 5'-phosphate + Ammonia <=> AMP + Diphosphate + GMP (R01230, EC 6.3.5.2). Catalysed by GMP synthase (glutamine-hydrolysing): HYG87_02800, guaA (HYG87_02805). Alternatively: ATP + Xanthosine 5'-phosphate + L-Glutamine + H2O <=> AMP + Diphosphate + GMP + L-Glutamate (R01231, EC 6.3.5.2). Catalysed by GMP synthase (glutamine-hydrolysing): HYG87_02800, guaA.
3. GMP <=> GDP. Reaction R00332. No gene is listed for this step.
4. GDP <=> GTP. ATP + GDP <=> ADP + GTP (R00330, EC 2.7.4.6). Catalysed by nucleoside-diphosphate kinase: ndk.

[Further reactions]
  IMP => Inosine. IMP + H2O <=> Inosine + Orthophosphate (R01126, EC 3.1.3.5). Catalysed by 5'/3'-nucleotidase: surE (HYG87_06390).
  AMP => Adenosine. AMP + H2O <=> Adenosine + Orthophosphate (R00183, EC 3.1.3.5). Catalysed by 5'/3'-nucleotidase: surE.
  GMP => Guanosine. GMP + H2O <=> Guanosine + Orthophosphate (R01227, EC 3.1.3.5). Catalysed by 5'/3'-nucleotidase: surE.
  D-Ribose 5-phosphate => 5-Phospho-alpha-D-ribose 1-diphosphate. ATP + D-Ribose 5-phosphate <=> AMP + 5-Phospho-alpha-D-ribose 1-diphosphate (R01049, EC 2.7.6.1). Catalysed by ribose-phosphate pyrophosphokinase: HYG87_03240.
  1-(5'-Phosphoribosyl)-5-amino-4-imidazolecarboxamide <=> 5-Amino-4-imidazolecarboxyamide. 1-(5'-Phosphoribosyl)-5-amino-4-imidazolecarboxamide + Diphosphate <=> 5-Amino-4-imidazolecarboxyamide + 5-Phospho-alpha-D-ribose 1-diphosphate (R04378, EC 2.4.2.7). Catalysed by adenine phosphoribosyltransferase: HYG87_05810.
  Adenine => Hypoxanthine. Adenine + H2O <=> Hypoxanthine + Ammonia (R01244, EC 3.5.4.2). Catalysed by adenine deaminase: ade (HYG87_03625).
  dAMP <=> dADP. ATP + dAMP <=> ADP + dADP (R01547, EC 2.7.4.3). Catalysed by adenylate kinase: HYG87_07680, HYG87_09250; adenylate kinase: HYG87_07500.
  dADP <=> dATP. ATP + dADP <=> ADP + dATP (R01137, EC 2.7.4.6). Catalysed by nucleoside-diphosphate kinase: ndk.
  dAMP <=> Deoxyadenosine. dAMP + H2O <=> Deoxyadenosine + Orthophosphate (R02088, EC 3.1.3.5). Catalysed by 5'/3'-nucleotidase: surE.
  AMP <=> Adenine. AMP + Diphosphate <=> Adenine + 5-Phospho-alpha-D-ribose 1-diphosphate (R00190, EC 2.4.2.7). Catalysed by adenine phosphoribosyltransferase: HYG87_05810.
  Inosine <=> IMP. ATP + Inosine <=> ADP + IMP (R01131, EC 2.7.1.73). Catalysed by nucleoside kinase: HYG87_07025.
  Xanthosine 5'-phosphate => Xanthosine. Xanthosine 5'-phosphate + H2O <=> Xanthosine + Orthophosphate (R02719, EC 3.1.3.5). Catalysed by 5'/3'-nucleotidase: surE.
  ATP => 3',5'-Cyclic AMP. ATP <=> 3',5'-Cyclic AMP + Diphosphate (R00089, EC 4.6.1.1). Catalysed by adenylate cyclase, class 2: cyaB (HYG87_07550).
  ATP => dATP. ATP + Formate <=> dATP + CO2 + H2O (R11634, EC 1.1.98.6). Catalysed by ribonucleoside-triphosphate reductase (formate): nrdD (HYG87_06990).
  GMP <=> Guanosine. ATP + Guanosine <=> ADP + GMP (R01228, EC 2.7.1.73). Catalysed by nucleoside kinase: HYG87_07025.
  dGDP <=> dGTP. ATP + dGDP <=> ADP + dGTP (R01857, EC 2.7.4.6). Catalysed by nucleoside-diphosphate kinase: ndk.
  dGTP => dGMP. dGTP + H2O <=> dGMP + Diphosphate (R01855, EC 3.6.1.-). Catalysed by XTP/dITP diphosphohydrolase: HYG87_06325.
  dGMP <=> Deoxyguanosine. dGMP + H2O <=> Deoxyguanosine + Orthophosphate (R01968, EC 3.1.3.5). Catalysed by 5'/3'-nucleotidase: surE.
  N6-Succino-2-amino-2'-deoxyadenylate => dZMP. N6-Succino-2-amino-2'-deoxyadenylate <=> dZMP + Fumarate (R12851, EC 4.3.2.2). Catalysed by adenylosuccinate lyase: HYG87_06970.
  dZDP => dZTP. dZDP + ATP <=> dZTP + ADP (R12853, EC 2.7.4.6). Catalysed by nucleoside-diphosphate kinase: ndk.
  Guanosine 3'-diphosphate 5'-triphosphate <=> Guanosine 3',5'-bis(diphosphate). Guanosine 3'-diphosphate 5'-triphosphate + H2O <=> Guanosine 3',5'-bis(diphosphate) + Orthophosphate (R03409, EC 3.6.1.11, 3.6.1.40). Catalysed by exopolyphosphatase / guanosine-5'-triphosphate,3'-diphosphate pyrophosphatase: HYG87_08155.
  GTP => 3',5'-Cyclic GMP. GTP <=> 3',5'-Cyclic GMP + Diphosphate (R00434, EC 4.6.1.1). Catalysed by adenylate cyclase, class 2: cyaB.
  GTP => dGTP. GTP + Formate <=> dGTP + CO2 + H2O (R11633, EC 1.1.98.6). Catalysed by ribonucleoside-triphosphate reductase (formate): nrdD.
  ITP => IDP. ITP + H2O <=> IDP + Orthophosphate (R00719, EC 3.6.1.73). Catalysed by inosine/xanthosine triphosphatase: yjjX (HYG87_09000).
  IDP <=> ITP. ATP + IDP <=> ADP + ITP (R00722, EC 2.7.4.6). Catalysed by nucleoside-diphosphate kinase: ndk.
  ITP => IMP. ITP + H2O <=> IMP + Diphosphate (R00720, EC 3.6.1.66). Catalysed by XTP/dITP diphosphohydrolase: HYG87_06325.
  alpha-D-Ribose 1-phosphate <=> D-Ribose 5-phosphate (R01057, EC 5.4.2.2). Catalysed by phosphomannomutase / phosphoglucomutase: glmM (HYG87_07280).
  XTP => Xanthosine 5'-phosphate. XTP + H2O <=> Xanthosine 5'-phosphate + Diphosphate (R02720, EC 3.6.1.66). Catalysed by XTP/dITP diphosphohydrolase: HYG87_06325.
  dIDP <=> dITP. ATP + dIDP <=> ADP + dITP (R03530, EC 2.7.4.6). Catalysed by nucleoside-diphosphate kinase: ndk.
  dITP => 2'-Deoxyinosine 5'-phosphate. dITP + H2O <=> 2'-Deoxyinosine 5'-phosphate + Diphosphate (R03531, EC 3.6.1.66). Catalysed by XTP/dITP diphosphohydrolase: HYG87_06325.
  3'-AMP => Adenosine. 3'-AMP + H2O <=> Adenosine + Orthophosphate (R01562, EC 3.1.3.6). Catalysed by 5'/3'-nucleotidase: surE.
  Guanosine 3'-phosphate => Guanosine. Guanosine 3'-phosphate + H2O <=> Guanosine + Orthophosphate (R02148, EC 3.1.3.6). Catalysed by 5'/3'-nucleotidase: surE.

[Modules complete in this genome]
  Adenine ribonucleotide biosynthesis, IMP => ADP,ATP (M00049)
  PRPP biosynthesis, ribose-5P => PRPP (M00005)
